# Starch and sucrose metabolism - Pedobacter gandavensis
KEGG pathway pgj00500
Organism: Pedobacter gandavensis (Prokaryotes > Bacteria > Bacteroidota > Pedobacter)
Derived from the reference map by orthology, which does not show that the pathway is active here.
Class: Metabolism > Carbohydrate metabolism

[Glycogen biosynthesis, glucose-1P => glycogen/starch (module M00854, complete in this genome)]
1) D-Glucose 1-phosphate => UDP-glucose. Reaction R00289. No gene is listed for this step.
2) UDP-glucose => Amylose. Reaction R00292. No gene is listed for this step.
3) From the substrate of step 1: D-Glucose 1-phosphate => ADP-glucose. ATP + D-Glucose 1-phosphate <=> Diphosphate + ADP-glucose (R00948, EC 2.7.7.27). Catalysed by glucose-1-phosphate adenylyltransferase: QG516_09060.
4) ADP-glucose => Amylose. ADP-glucose + Amylose <=> ADP + Amylose (R02421, EC 2.4.1.21). Catalysed by starch synthase: QG516_09065, QG516_15660.
5) Amylose <=> Starch (R02110, EC 2.4.1.18). Catalysed by 1,4-alpha-glucan branching enzyme: glgB (QG516_10170).

[Further reactions]
- D-Glucose 1-phosphate <=> D-Glucose 6-phosphate (R08639, EC 5.4.2.2). Catalysed by phosphoglucomutase: QG516_24430.
- D-Glucose => D-Glucose 6-phosphate. ATP + D-Glucose <=> ADP + D-Glucose 6-phosphate (R00299, EC 2.7.1.2). Catalysed by glucokinase: QG516_06575.
- beta-D-Glucose 1-phosphate <=> D-Glucose 6-phosphate (R11310, EC 5.4.2.6). Catalysed by beta-phosphoglucomutase: pgmB (QG516_17355).
- D-Glucose 6-phosphate <=> D-Fructose 6-phosphate (R00771, EC 5.3.1.9). Catalysed by glucose-6-phosphate isomerase: pgi (QG516_16450).
- UDP-glucose + D-Glucose 6-phosphate => alpha,alpha'-Trehalose 6-phosphate. UDP-glucose + alpha-D-Glucose 6-phosphate <=> UDP + alpha,alpha'-Trehalose 6-phosphate (R02737, EC 2.4.1.15). Catalysed by trehalose 6-phosphate synthase/phosphatase: QG516_06080.
- alpha,alpha'-Trehalose 6-phosphate => alpha,alpha-Trehalose. alpha,alpha'-Trehalose 6-phosphate + H2O <=> alpha,alpha-Trehalose + Orthophosphate (R02778, EC 3.1.3.12). Catalysed by trehalose 6-phosphate synthase/phosphatase: QG516_06080.
- Cellobiose => D-Glucose. Cellobiose + H2O <=> 2 D-Glucose (R00306, EC 3.2.1.21). Catalysed by beta-glucosidase: bglX (QG516_11910), QG516_17920, QG516_19050, QG516_21825; beta-glucosidase: QG516_17750.
- Cellodextrin => Cellobiose + D-Glucose. Cellodextrin + (n-2) H2O <=> (n-2) D-Glucose + Cellobiose (R02887, EC 3.2.1.21). Catalysed by beta-glucosidase: bglX, QG516_17920, QG516_19050, QG516_21825; beta-glucosidase: QG516_17750.
- Starch => D-Glucose. Starch + H2O <=> D-Glucose + Starch (R01790, EC 3.2.1.3). Catalysed by glucan 1,4-alpha-glucosidase: QG516_01845.
- Starch <=> Dextrin + Maltose (R02112, EC 3.2.1.1). Catalysed by alpha-amylase: QG516_19720.
- Maltose => D-Glucose. Maltose + H2O <=> 2 D-Glucose (R00028, EC 3.2.1.20). Catalysed by alpha-glucosidase: QG516_10175.
- Maltose => D-Glucose + beta-D-Glucose 1-phosphate. Maltose + Orthophosphate <=> D-Glucose + beta-D-Glucose 1-phosphate (R01555, EC 2.4.1.8). Catalysed by maltose phosphorylase: QG516_17360.
- Dextrin => D-Glucose. Dextrin + H2O <=> D-Glucose + Dextrin (R01791, EC 3.2.1.3). Catalysed by glucan 1,4-alpha-glucosidase: QG516_01845.
- Maltodextrin => Maltose. Maltodextrin + H2O <=> Maltose (R11262, EC 3.2.1.1). Catalysed by alpha-amylase: QG516_19720.
- Sucrose => D-Glucose + D-Fructose. Sucrose + H2O <=> D-Fructose + D-Glucose (R00801, EC 3.2.1.20). Catalysed by alpha-glucosidase: QG516_10175.
- D-Fructose => D-Fructose 6-phosphate. ATP + D-Fructose <=> ADP + D-Fructose 6-phosphate (R00760, EC 2.7.1.4). Catalysed by fructokinase: QG516_02595.
- beta-D-Glucoside => D-Glucose. beta-D-Glucoside + H2O <=> D-Glucose + ROH (R03527, EC 3.2.1.21). Catalysed by beta-glucosidase: bglX, QG516_17920, QG516_19050, QG516_21825; beta-glucosidase: QG516_17750.

[Modules complete in this genome]
- Glycogen biosynthesis, glucose-1P => glycogen/starch (M00854)
